One subsystem of EMBL GEMs Demequina aurantiaca NBRC 106265, a genome-scale metabolic model of Demequina aurantiaca NBRC 106265: 7 reactions and 8 genes.
The model file names no subsystems; reactions are grouped by the subsystem or pathway that their identifiers have in BiGG, VMH, KEGG or MetaCyc, so a group may be only a fragment of its pathway.

1. Acetaldehyde dehydrogenase (acetylating), EC 1.2.1.10
   Acetaldehyde + Coenzyme A + Nicotinamide adenine dinucleotide ⇌ Acetyl-CoA + H+ + Nicotinamide adenine dinucleotide - reduced  (cytosol)
   Genes: WP_061964006.1

2. Phosphotransacetylase, EC 2.3.1.8
   Acetyl-CoA + Phosphate ⇌ Acetyl phosphate + Coenzyme A  (cytosol)
   Genes: WP_061963662.1

3. Acetate kinase, EC 2.7.2.15
   Acetate + ATP ⇌ Acetyl phosphate + ADP  (cytosol)
   Genes: WP_061962874.1 or WP_061963660.1

4. Acetyl-CoA synthetase, EC 6.2.1.1
   Acetate + ATP + Coenzyme A → Acetyl-CoA + AMP + Diphosphate  (cytosol)
   Genes: WP_061962995.1

5. Aldose reductase (acetol)
   Acetol + H+ + Nicotinamide adenine dinucleotide phosphate - reduced → (S)-Propane-1,2-diol + Nicotinamide adenine dinucleotide phosphate  (cytosol)

6. Oxaloacetate decarboxylase, EC 4.1.1.3
   H+ + Oxaloacetate → CO2 + Pyruvate  (cytosol)
   Genes: WP_061963144.1

7. Pyruvate formate lyase, EC 2.3.1.54
   Coenzyme A + Pyruvate → Acetyl-CoA + Formate  (cytosol)
   Genes: WP_061964002.1 or (WP_061964002.1 and WP_061964004.1)

Genes: WP_061964006.1, WP_061962874.1, WP_061963660.1, WP_061962995.1, WP_061963144.1, WP_061964002.1, WP_061964004.1, WP_061963662.1

Subsystem: Pyruvate metabolism